Glutamicibacter_sp__S15_bc15__testmultiplegenomes_RAST_fbamodel_SEED_model (TheMEMOLab/SalmonMicrobialGenomeAtlas_SMGA): One carbon pool by folate
Organism: Glutamicibacter sp.
9 reactions and 13 genes.
The model file names no subsystems; reactions are grouped by the subsystem or pathway that their identifiers have in BiGG, VMH, KEGG or MetaCyc, so a group may be only a fragment of its pathway.

reaction | equation | compartment | EC | gene rule | PMID
rxn00907_c0: 5,10-methylenetetrahydrofolate:NADP+ oxidoreductase | NADP + 5-10-Methylenetetrahydrofolate ⇌ NADPH + 5-10-Methenyltetrahydrofolate | cytosol_0 | 1.5.1.5 | Glutamicibacter_sp._S15_bc15__testmultiplegenomes.RAST.CDS.1236 or Glutamicibacter_sp._S15_bc15__testmultiplegenomes.RAST.CDS.222 | -
rxn01211_c0: 5,10-Methenyltetrahydrofolate 5-hydrolase(decyclizing) | H2O + 5-10-Methenyltetrahydrofolate ⇌ H+ + 10-Formyltetrahydrofolate | cytosol_0 | 3.5.4.9 | Glutamicibacter_sp._S15_bc15__testmultiplegenomes.RAST.CDS.1236 or Glutamicibacter_sp._S15_bc15__testmultiplegenomes.RAST.CDS.222 | -
rxn03005_c0: rxn03005 | 2 H+ + Tetrahydrofolate + N-Formyl-GAR ⇌ H2O + 5-10-Methenyltetrahydrofolate + GAR | cytosol_0 | 2.1.2.2 | Glutamicibacter_sp._S15_bc15__testmultiplegenomes.RAST.CDS.1165 | -
rxn01652_c0: S Aminomethyldihydrolipoylprotein 6S tetrahydrofolate aminomethyltransferase ammonia forming | H2O + 5-10-Methenyltetrahydrofolate ⇌ H+ + 5-Formyltetrahydrofolate | cytosol_0 | 2.1.2.10 | Glutamicibacter_sp._S15_bc15__testmultiplegenomes.RAST.CDS.3621 or Glutamicibacter_sp._S15_bc15__testmultiplegenomes.RAST.CDS.3512 | -
rxn01653_c0: 5-Formyltetrahydrofolate cyclo-ligase (ADP-forming) | ATP + 5-Formyltetrahydrofolate → ADP + Phosphate + 5-10-Methenyltetrahydrofolate | cytosol_0 | 6.3.3.2 | Glutamicibacter_sp._S15_bc15__testmultiplegenomes.RAST.CDS.3138 | -
rxn00690_c0: Formate:tetrahydrofolate ligase (ADP-forming) | ATP + Formate + Tetrahydrofolate → ADP + Phosphate + 10-Formyltetrahydrofolate | cytosol_0 | 6.3.4.3 | Glutamicibacter_sp._S15_bc15__testmultiplegenomes.RAST.CDS.1185 | -
rxn00686_c0: 5,6,7,8-Tetrahydrofolate:NADP+ oxidoreductase | NADP + Tetrahydrofolate ⇌ NADPH + H+ + Dihydrofolate | cytosol_0 | 1.5.1.3 | Glutamicibacter_sp._S15_bc15__testmultiplegenomes.RAST.CDS.2264 or Glutamicibacter_sp._S15_bc15__testmultiplegenomes.RAST.CDS.2059 or Glutamicibacter_sp._S15_bc15__testmultiplegenomes.RAST.CDS.3631 or Glutamicibacter_sp._S15_bc15__testmultiplegenomes.RAST.CDS.460 or Glutamicibacter_sp._S15_bc15__testmultiplegenomes.RAST.CDS.3273 or Glutamicibacter_sp._S15_bc15__testmultiplegenomes.RAST.CDS.2588 | -
rxn01602_c0: Dihydrofolate:NADP+ oxidoreductase | NADP + Dihydrofolate ⇌ NADPH + H+ + Folate | cytosol_0 | 1.5.1.3 | Glutamicibacter_sp._S15_bc15__testmultiplegenomes.RAST.CDS.2059 or Glutamicibacter_sp._S15_bc15__testmultiplegenomes.RAST.CDS.2264 or Glutamicibacter_sp._S15_bc15__testmultiplegenomes.RAST.CDS.3631 or Glutamicibacter_sp._S15_bc15__testmultiplegenomes.RAST.CDS.3273 or Glutamicibacter_sp._S15_bc15__testmultiplegenomes.RAST.CDS.460 or Glutamicibacter_sp._S15_bc15__testmultiplegenomes.RAST.CDS.2588 | -
rxn00910_c0: 5-methyltetrahydrofolate:NADP+ oxidoreductase | 5-10-Methylenetetrahydrofolate + H+ + NADPH → NADP + 5-Methyltetrahydrofolate | cytosol_0 | 1.5.1.20 | unknown gene | -